Protein biosynthesis > organelle machinery > plastidial ribosome > large ribosomal subunit proteome > component psRPL1
Triticum aestivum, MapMan bin assignment (PLAZA 5.0)

Identifier: 17.7.2.1.1
Parent bin: Protein biosynthesis > organelle machinery > plastidial ribosome > large ribosomal subunit proteome

Genes assigned to this bin (2):
- LOC123181866 (50S ribosomal protein L1, chloroplastic)
- LOC123130973 (50S ribosomal protein L1, chloroplastic)
